A KEGG organism pathway
Organism: Fidelibacter multiformis (Prokaryotes > Bacteria > Fidelibacterota > Fidelibacter)
Derived from the reference map by orthology, which does not show that the pathway is active here.
Only part of this genome's gene assignments is listed here.

## Reactions
sn-Glycerol 3-phosphate => 1-Acyl-sn-glycerol 3-phosphate. Acyl phosphate + sn-Glycerol 3-phosphate <=> 1-Acyl-sn-glycerol 3-phosphate + Orthophosphate (R12241, EC 2.3.1.275). Catalysed by acyl phosphate:glycerol-3-phosphate acyltransferase: plsY (FMIA91_17590).
Phosphatidylglycerophosphate => Phosphatidylglycerol. Phosphatidylglycerophosphate + H2O <=> Phosphatidylglycerol + Orthophosphate (R02029, EC 3.1.3.27). Catalysed by phosphatidylglycerophosphatase A: FMIA91_12310.

This pathway is Glycerophospholipid metabolism - Fidelibacter multiformis.
KEGG pathway fml00564
Class: Metabolism > Lipid metabolism
